Regulon: PGSC0003DMG400000340 targets
Species: Solanum tuberosum
Database: PlantRegMap
Method: promoter motif matches that lie in conserved elements or pass the FunTFBS conservation filter

Targets with a functional binding site (FunTFBS) (21):
PGSC0003DMG400001435, PGSC0003DMG400006148, PGSC0003DMG400006872, PGSC0003DMG400007836, PGSC0003DMG400008052, PGSC0003DMG400011090, PGSC0003DMG400011815, PGSC0003DMG400012879, PGSC0003DMG400014210, PGSC0003DMG400014542, PGSC0003DMG400016482, PGSC0003DMG400020319, PGSC0003DMG400020505, PGSC0003DMG400021545, PGSC0003DMG400022172, PGSC0003DMG400023738, PGSC0003DMG400028542, PGSC0003DMG400042093, PGSC0003DMG400046835, PGSC0003DMG401009662, PGSC0003DMG401027184

Targets with a motif in a conserved element (70):
PGSC0003DMG400015641, PGSC0003DMG400008488, PGSC0003DMG400012110, PGSC0003DMG400017584, PGSC0003DMG400012798, PGSC0003DMG400018857, PGSC0003DMG400033084, PGSC0003DMG400000326, PGSC0003DMG400019478, PGSC0003DMG400000099, PGSC0003DMG400025091, PGSC0003DMG400014214, PGSC0003DMG400003499, PGSC0003DMG400033087, PGSC0003DMG400024558, PGSC0003DMG400006183, PGSC0003DMG400027477, PGSC0003DMG400028467, PGSC0003DMG400009943, PGSC0003DMG400031063, PGSC0003DMG400011420, PGSC0003DMG400038895, PGSC0003DMG400011211, PGSC0003DMG400023945, PGSC0003DMG400025927,
PGSC0003DMG400022300, PGSC0003DMG403011204, PGSC0003DMG402010796, PGSC0003DMG400009285, PGSC0003DMG400032519, PGSC0003DMG400037031, PGSC0003DMG400026253, PGSC0003DMG400019331, PGSC0003DMG400011380, PGSC0003DMG400046059, PGSC0003DMG400027671, PGSC0003DMG400032521, PGSC0003DMG400026417, PGSC0003DMG400013007, PGSC0003DMG400017453, PGSC0003DMG400000389, PGSC0003DMG400014513, PGSC0003DMG400017813, PGSC0003DMG400009497, PGSC0003DMG400004263, PGSC0003DMG400004653, PGSC0003DMG400022437, PGSC0003DMG400004639, PGSC0003DMG400008643, PGSC0003DMG400006208,
PGSC0003DMG400026016, PGSC0003DMG400032502, PGSC0003DMG400022022, PGSC0003DMG400022396, PGSC0003DMG400011501, PGSC0003DMG400043206, PGSC0003DMG402022984, PGSC0003DMG400022504, PGSC0003DMG402028574, PGSC0003DMG400007000, PGSC0003DMG400011069, PGSC0003DMG400019150, PGSC0003DMG401007333, PGSC0003DMG400028786, PGSC0003DMG400034902, PGSC0003DMG400006175, PGSC0003DMG400023478, PGSC0003DMG400005805, PGSC0003DMG403006826, PGSC0003DMG400005890
